Cell Envelope Biosynthesis in Novosphingobium rosa NBRC 15208
Subsystem of EMBL GEMs Novosphingobium rosa NBRC 15208, a genome-scale metabolic model of Novosphingobium rosa NBRC 15208. It holds 117 reactions and 53 genes.
The model file names no subsystems; reactions are grouped by the subsystem or pathway that their identifiers have in BiGG, VMH, KEGG or MetaCyc, so a group may be only a fragment of its pathway.

1. 3-oxoacyl-[acyl-carrier-protein] reductase (n-C4:0) (3OAR40), EC 1.1.1.100
   Acetoacetyl-ACP + H+ + Nicotinamide adenine dinucleotide phosphate - reduced <-> (3R)-3-Hydroxyacyl-[acyl-carrier protein] + Nicotinamide adenine dinucleotide phosphate  (cytosol)
   Genes: WP_068083982.1 or WP_068088862.1 or WP_068089888.1 or WP_068093541.1 or WP_068094233.1

2. 3-hydroxyacyl-[acyl-carrier-protein] dehydratase (n-C4:0) (3HAD40), EC 4.2.1.58
   (3R)-3-Hydroxyacyl-[acyl-carrier protein] -> But-2-enoyl-[acyl-carrier protein] + H2O  (cytosol)
   Genes: WP_068080631.1

3. Enoyl-[acyl-carrier-protein] reductase (NADH) (n-C4:0) (EAR40x), EC 2.3.1.-
   But-2-enoyl-[acyl-carrier protein] + H+ + Nicotinamide adenine dinucleotide - reduced -> Butyryl-ACP (n-C4:0ACP) + Nicotinamide adenine dinucleotide  (cytosol)
   Genes: WP_068086767.1 or WP_068089873.1

4. 3-oxoacyl-[acyl-carrier-protein] synthase (n-C6:0) (3OAS60), EC 2.3.1.86
   Butyryl-ACP (n-C4:0ACP) + H+ + Malonyl-[acyl-carrier protein] -> 3-Oxohexanoyl-[acyl-carrier protein] + Acyl carrier protein + CO2  (cytosol)
   Genes: WP_068080147.1 or WP_068091021.1

5. 3-oxoacyl-[acyl-carrier-protein] reductase (n-C6:0) (3OAR60), EC 2.3.1.86
   3-Oxohexanoyl-[acyl-carrier protein] + H+ + Nicotinamide adenine dinucleotide phosphate - reduced <-> (R)-3-Hydroxyhexanoyl-[acyl-carrier protein] + Nicotinamide adenine dinucleotide phosphate  (cytosol)
   Genes: WP_068083982.1 or WP_068088862.1 or WP_068089888.1 or WP_068093541.1 or WP_068094233.1

6. 3-hydroxyacyl-[acyl-carrier-protein] dehydratase (n-C6:0) (3HAD60), EC 4.2.1.59
   (R)-3-Hydroxyhexanoyl-[acyl-carrier protein] -> H2O + Trans-Hex-2-enoyl-[acyl-carrier protein]  (cytosol)
   Genes: WP_068080631.1

7. Enoyl-[acyl-carrier-protein] reductase (NADH) (n-C6:0) (EAR60x), EC 2.3.1.-
   H+ + Nicotinamide adenine dinucleotide - reduced + Trans-Hex-2-enoyl-[acyl-carrier protein] -> Hexanoyl-ACP (n-C6:0ACP) + Nicotinamide adenine dinucleotide  (cytosol)
   Genes: WP_068086767.1 or WP_068089873.1

8. 3-oxoacyl-[acyl-carrier-protein] synthase (n-C8:0) (3OAS80), EC 2.3.1.86
   H+ + Hexanoyl-ACP (n-C6:0ACP) + Malonyl-[acyl-carrier protein] -> 3-Oxooctanoyl-[acyl-carrier protein] + Acyl carrier protein + CO2  (cytosol)
   Genes: WP_068080147.1 or WP_068091021.1

9. 3-oxoacyl-[acyl-carrier-protein] reductase (n-C8:0) (3OAR80), EC 2.3.1.86
   3-Oxooctanoyl-[acyl-carrier protein] + H+ + Nicotinamide adenine dinucleotide phosphate - reduced <-> (R)-3-Hydroxyoctanoyl-[acyl-carrier protein] + Nicotinamide adenine dinucleotide phosphate  (cytosol)
   Genes: WP_068083982.1 or WP_068088862.1 or WP_068089888.1 or WP_068093541.1 or WP_068094233.1

10. 3-hydroxyacyl-[acyl-carrier-protein] dehydratase (n-C8:0) (3HAD80), EC 4.2.1.59
   (R)-3-Hydroxyoctanoyl-[acyl-carrier protein] -> H2O + Trans-Oct-2-enoyl-[acyl-carrier protein]  (cytosol)
   Genes: WP_068080631.1

11. Enoyl-[acyl-carrier-protein] reductase (NADH) (n-C8:0) (EAR80x), EC 2.3.1.-
   H+ + Nicotinamide adenine dinucleotide - reduced + Trans-Oct-2-enoyl-[acyl-carrier protein] -> Nicotinamide adenine dinucleotide + Octanoyl-ACP (n-C8:0ACP)  (cytosol)
   Genes: WP_068086767.1 or WP_068089873.1

12. 3-oxoacyl-[acyl-carrier-protein] synthase (n-C10:0) (3OAS100), EC 2.3.1.86
   H+ + Malonyl-[acyl-carrier protein] + Octanoyl-ACP (n-C8:0ACP) -> 3-Oxodecanoyl-[acyl-carrier protein] + Acyl carrier protein + CO2  (cytosol)
   Genes: WP_068080147.1 or WP_068091021.1

13. 3-oxoacyl-[acyl-carrier-protein] reductase (n-C10:0) (3OAR100), EC 2.3.1.86
   3-Oxodecanoyl-[acyl-carrier protein] + H+ + Nicotinamide adenine dinucleotide phosphate - reduced <-> (R)-3-Hydroxydecanoyl-[acyl-carrier protein] + Nicotinamide adenine dinucleotide phosphate  (cytosol)
   Genes: WP_068083982.1 or WP_068088862.1 or WP_068089888.1 or WP_068093541.1 or WP_068094233.1

14. 3-hydroxyacyl-[acyl-carrier-protein] dehydratase (n-C10:0) (3HAD100), EC 4.2.1.59
   (R)-3-Hydroxydecanoyl-[acyl-carrier protein] -> H2O + Trans-Dec-2-enoyl-[acyl-carrier protein]  (cytosol)
   Genes: WP_068080631.1

15. Enoyl-[acyl-carrier-protein] reductase (NADH) (n-C10:0) (EAR100x), EC 2.3.1.-
   H+ + Nicotinamide adenine dinucleotide - reduced + Trans-Dec-2-enoyl-[acyl-carrier protein] -> Decanoyl-ACP (n-C10:0ACP) + Nicotinamide adenine dinucleotide  (cytosol)
   Genes: WP_068086767.1 or WP_068089873.1

16. 3-oxoacyl-[acyl-carrier-protein] synthase (n-C12:0) (3OAS120), EC 2.3.1.86
   Decanoyl-ACP (n-C10:0ACP) + H+ + Malonyl-[acyl-carrier protein] -> 3-Oxododecanoyl-[acyl-carrier protein] + Acyl carrier protein + CO2  (cytosol)
   Genes: WP_068080147.1 or WP_068091021.1

17. 3-oxoacyl-[acyl-carrier-protein] reductase (n-C12:0) (3OAR120), EC 2.3.1.86
   3-Oxododecanoyl-[acyl-carrier protein] + H+ + Nicotinamide adenine dinucleotide phosphate - reduced <-> (R)-3-Hydroxydodecanoyl-[acyl-carrier protein] + Nicotinamide adenine dinucleotide phosphate  (cytosol)
   Genes: WP_068083982.1 or WP_068088862.1 or WP_068089888.1 or WP_068093541.1 or WP_068094233.1

18. 3-hydroxyacyl-[acyl-carrier-protein] dehydratase (n-C12:0) (3HAD120), EC 4.2.1.59
   (R)-3-Hydroxydodecanoyl-[acyl-carrier protein] -> H2O + Trans-Dodec-2-enoyl-[acyl-carrier protein]  (cytosol)
   Genes: WP_068080631.1

19. Enoyl-[acyl-carrier-protein] reductase (NADH) (n-C12:0) (EAR120x), EC 2.3.1.-
   H+ + Nicotinamide adenine dinucleotide - reduced + Trans-Dodec-2-enoyl-[acyl-carrier protein] -> Dodecanoyl-ACP (n-C12:0ACP) + Nicotinamide adenine dinucleotide  (cytosol)
   Genes: WP_068086767.1 or WP_068089873.1

20. 3-oxoacyl-[acyl-carrier-protein] synthase (n-C14:0) (3OAS140), EC 2.3.1.86
   Dodecanoyl-ACP (n-C12:0ACP) + H+ + Malonyl-[acyl-carrier protein] -> 3-Oxotetradecanoyl-[acyl-carrier protein] + Acyl carrier protein + CO2  (cytosol)
   Genes: WP_068080147.1 or WP_068091021.1

21. 3-oxoacyl-[acyl-carrier-protein] reductase (n-C14:0) (3OAR140), EC 2.3.1.86
   3-Oxotetradecanoyl-[acyl-carrier protein] + H+ + Nicotinamide adenine dinucleotide phosphate - reduced <-> (R)-3-Hydroxytetradecanoyl-[acyl-carrier protein] + Nicotinamide adenine dinucleotide phosphate  (cytosol)
   Genes: WP_068083982.1 or WP_068088862.1 or WP_068089888.1 or WP_068093541.1 or WP_068094233.1

22. 3-hydroxyacyl-[acyl-carrier-protein] dehydratase (n-C14:0) (3HAD140), EC 4.2.1.59
   (R)-3-Hydroxytetradecanoyl-[acyl-carrier protein] -> H2O + Trans-Tetradec-2-enoyl-[acyl-carrier protein]  (cytosol)
   Genes: WP_068080631.1

23. Enoyl-[acyl-carrier-protein] reductase (NADH) (n-C14:0) (EAR140x), EC 2.3.1.-
   H+ + Nicotinamide adenine dinucleotide - reduced + Trans-Tetradec-2-enoyl-[acyl-carrier protein] -> Myristoyl-ACP (n-C14:0ACP) + Nicotinamide adenine dinucleotide  (cytosol)
   Genes: WP_068086767.1 or WP_068089873.1

24. 3-oxoacyl-[acyl-carrier-protein] synthase (n-C16:0) (3OAS160), EC 2.3.1.86
   H+ + Malonyl-[acyl-carrier protein] + Myristoyl-ACP (n-C14:0ACP) -> 3-Oxohexadecanoyl-[acyl-carrier protein] + Acyl carrier protein + CO2  (cytosol)
   Genes: WP_068080147.1 or WP_068091021.1

25. 3-oxoacyl-[acyl-carrier-protein] reductase (n-C16:0) (3OAR160), EC 2.3.1.86
   3-Oxohexadecanoyl-[acyl-carrier protein] + H+ + Nicotinamide adenine dinucleotide phosphate - reduced <-> R-3-hydroxypalmitoyl-[acyl-carrier protein] + Nicotinamide adenine dinucleotide phosphate  (cytosol)
   Genes: WP_068083982.1 or WP_068088862.1 or WP_068089888.1 or WP_068093541.1 or WP_068094233.1

26. 3-hydroxyacyl-[acyl-carrier-protein] dehydratase (n-C16:0) (3HAD160), EC 4.2.1.59
   R-3-hydroxypalmitoyl-[acyl-carrier protein] -> H2O + Trans-Hexadec-2-enoyl-[acyl-carrier protein]  (cytosol)
   Genes: WP_068080631.1

27. Enoyl-[acyl-carrier-protein] reductase (NADH) (n-C16:0) (EAR160x), EC 1.3.1.9
   H+ + Nicotinamide adenine dinucleotide - reduced + Trans-Hexadec-2-enoyl-[acyl-carrier protein] -> Nicotinamide adenine dinucleotide + Palmitoyl-ACP (n-C16:0ACP)  (cytosol)
   Genes: WP_068086767.1 or WP_068089873.1

28. 3-oxoacyl-[acyl-carrier-protein] synthase (n-C18:0) (3OAS180), EC 2.3.1.41
   H+ + Malonyl-[acyl-carrier protein] + Palmitoyl-ACP (n-C16:0ACP) -> 3-Oxooctadecanoyl-[acyl-carrier protein] + Acyl carrier protein + CO2  (cytosol)
   Genes: WP_068080147.1 or WP_068091021.1

29. 3-oxoacyl-[acyl-carrier-protein] reductase (n-C18:0) (3OAR180), EC 1.1.1.100
   3-Oxooctadecanoyl-[acyl-carrier protein] + H+ + Nicotinamide adenine dinucleotide phosphate - reduced <-> (R)-3-Hydroxyoctadecanoyl-[acyl-carrier protein] + Nicotinamide adenine dinucleotide phosphate  (cytosol)
   Genes: WP_068083982.1 or WP_068088862.1 or WP_068089888.1 or WP_068093541.1 or WP_068094233.1

30. 3-hydroxyacyl-[acyl-carrier-protein] dehydratase (n-C18:0) (3HAD180), EC 4.2.1.61
   (R)-3-Hydroxyoctadecanoyl-[acyl-carrier protein] -> H2O + Trans-octadec-2-enoyl-[acyl-carrier protein]  (cytosol)
   Genes: WP_068080631.1

31. Enoyl-[acyl-carrier-protein] reductase (NADH) (n-C18:0) (EAR180x), EC 1.3.1.9
   H+ + Nicotinamide adenine dinucleotide - reduced + Trans-octadec-2-enoyl-[acyl-carrier protein] -> Nicotinamide adenine dinucleotide + Octadecanoyl-ACP (n-C18:0ACP)  (cytosol)
   Genes: WP_068086767.1 or WP_068089873.1

32. Enoyl-[acyl-carrier-protein] reductase (NADPH) (n-C18:0) (EAR180y), EC 1.3.1.10
   H+ + Nicotinamide adenine dinucleotide phosphate - reduced + Trans-octadec-2-enoyl-[acyl-carrier protein] -> Nicotinamide adenine dinucleotide phosphate + Octadecanoyl-ACP (n-C18:0ACP)  (cytosol)
   Genes: WP_068089873.1

33. Acyl-[acyl-carrier-protein] synthetase (n-C14:0) (AACPS1), EC 6.2.1.20
   Acyl carrier protein + ATP + Tetradecanoate (n-C14:0) -> AMP + Myristoyl-ACP (n-C14:0ACP) + Diphosphate  (cytosol)
   Genes: WP_068082483.1 or WP_068091009.1 or (WP_068082483.1 and WP_068091019.1)

34. Acyl-[acyl-carrier-protein] synthetase  (n-C14:1) (AACPS2), EC 6.2.1.20
   Acyl carrier protein + ATP + Tetradecenoate (n-C14:1) -> AMP + Diphosphate + Cis-tetradec-7-enoyl-[acyl-carrier protein] (n-C14:1)  (cytosol)
   Genes: WP_068082483.1 or WP_068091009.1 or (WP_068082483.1 and WP_068091019.1)

35. 3-oxoacyl-[acyl-carrier-protein] synthase (n-C16:1) (3OAS161), EC 2.3.1.41
   H+ + Malonyl-[acyl-carrier protein] + Cis-tetradec-7-enoyl-[acyl-carrier protein] (n-C14:1) -> 3-oxo-cis-palm-9-eoyl-[acyl-carrier protein] + Acyl carrier protein + CO2  (cytosol)
   Genes: WP_068080147.1 or WP_068091021.1

36. 3-oxoacyl-[acyl-carrier-protein] reductase (n-C16:1) (3OAR161), EC 1.1.1.100
   3-oxo-cis-palm-9-eoyl-[acyl-carrier protein] + H+ + Nicotinamide adenine dinucleotide phosphate - reduced -> (R)-3-hydroxy-cis-palm-9-eoyl-[acyl-carrier protein] + Nicotinamide adenine dinucleotide phosphate  (cytosol)
   Genes: WP_068083982.1 or WP_068088862.1 or WP_068089888.1 or WP_068093541.1 or WP_068094233.1

37. 3-hydroxyacyl-[acyl-carrier-protein] dehydratase (n-C16:1) (3HAD161), EC 4.2.1.61
   (R)-3-hydroxy-cis-palm-9-eoyl-[acyl-carrier protein] -> H2O + Trans-3-cis-9-palmitoleoyl-[acyl-carrier protein]  (cytosol)
   Genes: WP_068080631.1

38. Enoyl-[acyl-carrier-protein] reductase (NADH) (n-C16:1) (EAR161x), EC 1.3.1.9
   H+ + Nicotinamide adenine dinucleotide - reduced + Trans-3-cis-9-palmitoleoyl-[acyl-carrier protein] -> Cis-hexadec-9-enoyl-[acyl-carrier protein] (n-C16:1) + Nicotinamide adenine dinucleotide  (cytosol)
   Genes: WP_068086767.1 or WP_068089873.1

39. 3-oxoacyl-[acyl-carrier-protein] synthase (n-C18:1) (3OAS181), EC 2.3.1.179
   H+ + Cis-hexadec-9-enoyl-[acyl-carrier protein] (n-C16:1) + Malonyl-[acyl-carrier protein] -> 3-oxo-cis-vacc-11-enoyl-[acyl-carrier protein] + Acyl carrier protein + CO2  (cytosol)
   Genes: WP_068080147.1 or WP_068091021.1

40. 3-oxoacyl-[acyl-carrier-protein] reductase (n-C18:1) (3OAR181), EC 1.1.1.100
   3-oxo-cis-vacc-11-enoyl-[acyl-carrier protein] + H+ + Nicotinamide adenine dinucleotide phosphate - reduced -> (R)-3-hydroxy-cis-vacc-11-enoyl-[acyl-carrier protein] + Nicotinamide adenine dinucleotide phosphate  (cytosol)
   Genes: WP_068083982.1 or WP_068088862.1 or WP_068089888.1 or WP_068093541.1 or WP_068094233.1

41. 3-hydroxyacyl-[acyl-carrier-protein] dehydratase (n-C18:1) (3HAD181), EC 4.2.1.61
   (R)-3-hydroxy-cis-vacc-11-enoyl-[acyl-carrier protein] -> H2O + Trans-3-cis-11-vacceoyl-[acyl-carrier protein]  (cytosol)
   Genes: WP_068080631.1

42. Enoyl-[acyl-carrier-protein] reductase (NADH) (n-C18:1) (EAR181x), EC 1.3.1.9
   H+ + Nicotinamide adenine dinucleotide - reduced + Trans-3-cis-11-vacceoyl-[acyl-carrier protein] -> Nicotinamide adenine dinucleotide + Cis-octadec-11-enoyl-[acyl-carrier protein] (n-C18:1)  (cytosol)
   Genes: WP_068086767.1 or WP_068089873.1

43. Enoyl-[acyl-carrier-protein] reductase (NADPH) (n-C18:1) (EAR181y), EC 1.3.1.10
   H+ + Nicotinamide adenine dinucleotide phosphate - reduced + Trans-3-cis-11-vacceoyl-[acyl-carrier protein] -> Nicotinamide adenine dinucleotide phosphate + Cis-octadec-11-enoyl-[acyl-carrier protein] (n-C18:1)  (cytosol)
   Genes: WP_068089873.1

44. Acyl-[acyl-carrier-protein] synthetase  (n-C16:0) (AACPS3), EC 6.2.1.20
   Acyl carrier protein + ATP + Hexadecanoate (n-C16:0) -> AMP + Palmitoyl-ACP (n-C16:0ACP) + Diphosphate  (cytosol)
   Genes: WP_068082483.1 or WP_068091009.1 or (WP_068082483.1 and WP_068091019.1)

45. Acyl-[acyl-carrier-protein] synthetase  (n-C16:1) (AACPS4)
   Acyl carrier protein + ATP + Hexadecenoate (n-C16:1) -> AMP + Cis-hexadec-9-enoyl-[acyl-carrier protein] (n-C16:1) + Diphosphate  (cytosol)
   Genes: WP_068082483.1 or WP_068091009.1 or (WP_068082483.1 and WP_068091019.1)

46. Acyl-[acyl-carrier-protein] synthetase  (n-C18:1) (AACPS5)
   Acyl carrier protein + ATP + Octadecenoate (n-C18:1) -> AMP + Cis-octadec-11-enoyl-[acyl-carrier protein] (n-C18:1) + Diphosphate  (cytosol)
   Genes: WP_068082483.1 or WP_068091009.1 or (WP_068082483.1 and WP_068091019.1)

47. Acyl-[acyl-carrier-protein] synthetase  (n-C18:0) (AACPS6), EC 6.2.1.20
   Acyl carrier protein + ATP + Octadecanoate (n-C18:0) -> AMP + Octadecanoyl-ACP (n-C18:0ACP) + Diphosphate  (cytosol)
   Genes: WP_068091009.1 or (WP_068082483.1 and WP_068091019.1)

48. Acyl-[acyl-carrier-protein] synthetase  (n-C12:0) (AACPS7), EC 6.2.1.
   Acyl carrier protein + ATP + Dodecanoate (n-C12:0) -> AMP + Dodecanoyl-ACP (n-C12:0ACP) + Diphosphate  (cytosol)
   Genes: WP_068091009.1 or (WP_068082483.1 and WP_068091019.1)

49. Acyl-[acyl-carrier-protein] synthetase  (n-C8:0) (AACPS9), EC 6.2.1.
   Acyl carrier protein + ATP + Octanoate (n-C8:0) -> AMP + Octanoyl-ACP (n-C8:0ACP) + Diphosphate  (cytosol)
   Genes: WP_068091009.1 or (WP_068082483.1 and WP_068091019.1)

50. Enoyl-[acyl-carrier-protein] reductase (NADPH) (n-C16:1) (EAR161y), EC 1.3.1.10
   H+ + Nicotinamide adenine dinucleotide phosphate - reduced + Trans-3-cis-9-palmitoleoyl-[acyl-carrier protein] -> Cis-hexadec-9-enoyl-[acyl-carrier protein] (n-C16:1) + Nicotinamide adenine dinucleotide phosphate  (cytosol)
   Genes: WP_068089873.1

51. Enoyl-[acyl-carrier-protein] reductase (NADPH) (n-C16:0) (EAR160y), EC 1.3.1.10
   H+ + Nicotinamide adenine dinucleotide phosphate - reduced + Trans-Hexadec-2-enoyl-[acyl-carrier protein] -> Nicotinamide adenine dinucleotide phosphate + Palmitoyl-ACP (n-C16:0ACP)  (cytosol)
   Genes: WP_068089873.1

52. Enoyl-[acyl-carrier-protein] reductase (NADPH) (n-C14:0) (EAR140y), EC 2.3.1.86
   H+ + Nicotinamide adenine dinucleotide phosphate - reduced + Trans-Tetradec-2-enoyl-[acyl-carrier protein] -> Myristoyl-ACP (n-C14:0ACP) + Nicotinamide adenine dinucleotide phosphate  (cytosol)
   Genes: WP_068089873.1

53. Enoyl-[acyl-carrier-protein] reductase (NADPH) (n-C12:0) (EAR120y), EC 2.3.1.86
   H+ + Nicotinamide adenine dinucleotide phosphate - reduced + Trans-Dodec-2-enoyl-[acyl-carrier protein] -> Dodecanoyl-ACP (n-C12:0ACP) + Nicotinamide adenine dinucleotide phosphate  (cytosol)
   Genes: WP_068089873.1

54. Enoyl-[acyl-carrier-protein] reductase (NADPH) (n-C10:0) (EAR100y), EC 2.3.1.86
   H+ + Nicotinamide adenine dinucleotide phosphate - reduced + Trans-Dec-2-enoyl-[acyl-carrier protein] -> Decanoyl-ACP (n-C10:0ACP) + Nicotinamide adenine dinucleotide phosphate  (cytosol)
   Genes: WP_068089873.1

55. Trans-2-decenoyl-ACP isomerase (T2DECAI)
   Trans-Dec-2-enoyl-[acyl-carrier protein] <-> Cis-dec-3-enoyl-[acyl-carrier protein] (n-C10:1)  (cytosol)
   Genes: WP_068080631.1

56. 3-oxoacyl-[acyl-carrier-protein] synthase (n-C12:1) (3OAS121), EC 2.3.1.41
   Cis-dec-3-enoyl-[acyl-carrier protein] (n-C10:1) + H+ + Malonyl-[acyl-carrier protein] -> 3-oxo-cis-dodec-5-enoyl-[acyl-carrier protein] + Acyl carrier protein + CO2  (cytosol)
   Genes: WP_068080147.1 or WP_068091021.1

57. 3-oxoacyl-[acyl-carrier-protein] reductase (n-C12:1) (3OAR121), EC 1.1.1.100
   3-oxo-cis-dodec-5-enoyl-[acyl-carrier protein] + H+ + Nicotinamide adenine dinucleotide phosphate - reduced -> (R)-3-hydroxy-cis-dodec-5-enoyl-[acyl-carrier protein] + Nicotinamide adenine dinucleotide phosphate  (cytosol)
   Genes: WP_068083982.1 or WP_068088862.1 or WP_068089888.1 or WP_068093541.1 or WP_068094233.1

58. 3-hydroxyacyl-[acyl-carrier-protein] dehydratase (n-C12:1) (3HAD121), EC 4.2.1.61
   (R)-3-hydroxy-cis-dodec-5-enoyl-[acyl-carrier protein] -> H2O + Trans-3-cis-5-dodecenoyl-[acyl-carrier protein]  (cytosol)
   Genes: WP_068080631.1

59. Enoyl-[acyl-carrier-protein] reductase (NADH) (n-C12:1) (EAR121x), EC 1.3.1.9
   H+ + Nicotinamide adenine dinucleotide - reduced + Trans-3-cis-5-dodecenoyl-[acyl-carrier protein] -> Cis-dodec-5-enoyl-[acyl-carrier protein] (n-C12:1) + Nicotinamide adenine dinucleotide  (cytosol)
   Genes: WP_068086767.1 or WP_068089873.1

60. 3-oxoacyl-[acyl-carrier-protein] synthase (n-C14:1) (3OAS141), EC 2.3.1.41
   Cis-dodec-5-enoyl-[acyl-carrier protein] (n-C12:1) + H+ + Malonyl-[acyl-carrier protein] -> 3-oxo-cis-myristol-7-eoyl-[acyl-carrier protein] + Acyl carrier protein + CO2  (cytosol)
   Genes: WP_068080147.1 or WP_068091021.1

61. 3-oxoacyl-[acyl-carrier-protein] reductase (n-C14:1) (3OAR141), EC 1.1.1.100
   3-oxo-cis-myristol-7-eoyl-[acyl-carrier protein] + H+ + Nicotinamide adenine dinucleotide phosphate - reduced -> (R)-3-hydroxy-cis-myristol-7-eoyl-[acyl-carrier protein] + Nicotinamide adenine dinucleotide phosphate  (cytosol)
   Genes: WP_068083982.1 or WP_068088862.1 or WP_068089888.1 or WP_068093541.1 or WP_068094233.1

62. 3-hydroxyacyl-[acyl-carrier-protein] dehydratase (n-C14:1) (3HAD141), EC 4.2.1.61
   (R)-3-hydroxy-cis-myristol-7-eoyl-[acyl-carrier protein] -> H2O + Trans-3-cis-7-myristoleoyl-[acyl-carrier protein]  (cytosol)
   Genes: WP_068080631.1

63. Enoyl-[acyl-carrier-protein] reductase (NADH) (n-C14:1) (EAR141x), EC 1.3.1.9
   H+ + Nicotinamide adenine dinucleotide - reduced + Trans-3-cis-7-myristoleoyl-[acyl-carrier protein] -> Nicotinamide adenine dinucleotide + Cis-tetradec-7-enoyl-[acyl-carrier protein] (n-C14:1)  (cytosol)
   Genes: WP_068086767.1 or WP_068089873.1

64. Enoyl-[acyl-carrier-protein] reductase (NADPH) (n-C14:1) (EAR141y), EC 1.3.1.10
   H+ + Nicotinamide adenine dinucleotide phosphate - reduced + Trans-3-cis-7-myristoleoyl-[acyl-carrier protein] -> Nicotinamide adenine dinucleotide phosphate + Cis-tetradec-7-enoyl-[acyl-carrier protein] (n-C14:1)  (cytosol)
   Genes: WP_068089873.1

65. Enoyl-[acyl-carrier-protein] reductase (NADPH) (n-C12:1) (EAR121y), EC 1.3.1.10
   H+ + Nicotinamide adenine dinucleotide phosphate - reduced + Trans-3-cis-5-dodecenoyl-[acyl-carrier protein] -> Cis-dodec-5-enoyl-[acyl-carrier protein] (n-C12:1) + Nicotinamide adenine dinucleotide phosphate  (cytosol)
   Genes: WP_068089873.1

66. Enoyl-[acyl-carrier-protein] reductase (NADPH) (n-C8:0) (EAR80y), EC 2.3.1.86
   H+ + Nicotinamide adenine dinucleotide phosphate - reduced + Trans-Oct-2-enoyl-[acyl-carrier protein] -> Nicotinamide adenine dinucleotide phosphate + Octanoyl-ACP (n-C8:0ACP)  (cytosol)
   Genes: WP_068089873.1

67. Enoyl-[acyl-carrier-protein] reductase (NADPH) (n-C6:0) (EAR60y), EC 2.3.1.86
   H+ + Nicotinamide adenine dinucleotide phosphate - reduced + Trans-Hex-2-enoyl-[acyl-carrier protein] -> Hexanoyl-ACP (n-C6:0ACP) + Nicotinamide adenine dinucleotide phosphate  (cytosol)
   Genes: WP_068089873.1

68. Enoyl-[acyl-carrier-protein] reductase (NADPH) (n-C4:0) (EAR40y), EC 2.3.1.86
   But-2-enoyl-[acyl-carrier protein] + H+ + Nicotinamide adenine dinucleotide phosphate - reduced -> Butyryl-ACP (n-C4:0ACP) + Nicotinamide adenine dinucleotide phosphate  (cytosol)
   Genes: WP_068089873.1

69. D-alanine-D-alanine ligase (reversible) (ALAALAr), EC 6.3.2.4
   2 D-Alanine + ATP <-> ADP + D-Alanyl-D-alanine + H+ + Phosphate  (cytosol)
   Genes: WP_068092585.1

70. UDP-N-acetylmuramoyl-L-alanyl-D-glutamyl-meso-2,6-diaminopimeloyl-D-alanyl-D-alanine synthetase (UGMDDS), EC 6.3.2.10
   D-Alanyl-D-alanine + ATP + UDP-N-acetylmuramoyl-L-alanyl-D-gamma-glutamyl-meso-2,6-diaminopimelate -> ADP + H+ + Phosphate + UDP-N-acetylmuramoyl-L-alanyl-D-glutamyl-meso-2,6-diaminopimeloyl-D-alanyl-D-alanine  (cytosol)
   Genes: WP_068092619.1

71. Phospho-N-acetylmuramoyl-pentapeptide-transferase (meso-2,6-diaminopimelate) (PAPPT3), EC 2.7.8.13
   Undecaprenyl phosphate + UDP-N-acetylmuramoyl-L-alanyl-D-glutamyl-meso-2,6-diaminopimeloyl-D-alanyl-D-alanine -> Undecaprenyl-diphospho-N-acetylmuramoyl-L-alanyl-D-glutamyl-meso-2,6-diaminopimeloyl-D-alanyl-D-alanine + UMP  (cytosol)
   Genes: WP_068092576.1

72. UDP-N-acetylglucosamine-N-acetylmuramyl-(pentapeptide)pyrophosphoryl-undecaprenol N-acetylglucosamine transferase (UAGPT3), EC 2.4.1.227
   UDP-N-acetyl-D-glucosamine + Undecaprenyl-diphospho-N-acetylmuramoyl-L-alanyl-D-glutamyl-meso-2,6-diaminopimeloyl-D-alanyl-D-alanine -> H+ + Undecaprenyl-diphospho-N-acetylmuramoyl-(N-acetylglucosamine)-L-ala-D-glu-meso-2,6-diaminopimeloyl-D-ala-D-ala + UDP  (cytosol)
   Genes: WP_068092622.1

73. Ethanolamine ammonia-lyase (ETHAAL), EC 4.3.1.7
   Ethanolamine -> Acetaldehyde + Ammonium  (cytosol)

74. Fatty-acid-CoA ligase (decanoate transport via vectoral Co-A coupling) (FACOAL100t2pp)
   ATP [cytosol] + Coenzyme A [cytosol] + Decanoate (n-C10:0) [periplasm] + H+ [periplasm] -> AMP [cytosol] + Decanoyl-CoA (n-C10:0CoA) [cytosol] + H+ [cytosol] + Diphosphate [cytosol]
   Genes: WP_068083526.1 or WP_068086811.1 or WP_068088857.1 or WP_068088911.1 or WP_068090192.1 or WP_084455673.1

75. Fatty-acid-CoA ligase (dodecanoate transport via vectoral Co-A coupling) (FACOAL120t2pp)
   ATP [cytosol] + Coenzyme A [cytosol] + Dodecanoate (n-C12:0) [periplasm] + H+ [periplasm] -> AMP [cytosol] + Dodecanoyl-CoA (n-C12:0CoA) [cytosol] + H+ [cytosol] + Diphosphate [cytosol]
   Genes: WP_068083526.1 or WP_068086811.1 or WP_068088857.1 or WP_068088911.1 or WP_068090192.1 or WP_084455673.1

76. Fatty-acid-CoA ligase (tetradecanoate transport via vectoral Co-A coupling) (FACOAL140t2pp)
   ATP [cytosol] + Coenzyme A [cytosol] + H+ [periplasm] + Tetradecanoate (n-C14:0) [periplasm] -> AMP [cytosol] + H+ [cytosol] + Diphosphate [cytosol] + Tetradecanoyl-CoA (n-C14:0CoA) [cytosol]
   Genes: WP_068083526.1 or WP_068086811.1 or WP_068088857.1 or WP_068088911.1 or WP_068090192.1 or WP_084455673.1

77. Fatty-acid-CoA thioesterase (tetradecanoate) (FACOAE140), EC 3.1.2.2
   H2O + Tetradecanoyl-CoA (n-C14:0CoA) -> Coenzyme A + H+ + Tetradecanoate (n-C14:0)  (cytosol)
   Genes: WP_068094217.1

78. Fatty-acid-CoA ligase (tetradecenoate transport via vectoral Co-A coupling) (FACOAL141t2pp)
   ATP [cytosol] + Coenzyme A [cytosol] + H+ [periplasm] + Tetradecenoate (n-C14:1) [periplasm] -> AMP [cytosol] + H+ [cytosol] + Diphosphate [cytosol] + Tetradecenoyl-CoA (n-C14:1CoA) [cytosol]
   Genes: WP_068083526.1 or WP_068086811.1 or WP_068088857.1 or WP_068090192.1 or WP_084455673.1

79. Fatty-acid-CoA ligase (hexadecanoate transport via vectoral Co-A coupling) (FACOAL160t2pp)
   ATP [cytosol] + Coenzyme A [cytosol] + H+ [periplasm] + Hexadecanoate (n-C16:0) [periplasm] -> AMP [cytosol] + H+ [cytosol] + Palmitoyl-CoA (n-C16:0CoA) [cytosol] + Diphosphate [cytosol]
   Genes: WP_068083526.1 or WP_068086811.1 or WP_068088857.1 or WP_068088911.1 or WP_068090192.1 or WP_084455673.1

80. Fatty-acid-CoA thioesterase (hexadecanoate) (FACOAE160), EC 3.1.2.22
   H2O + Palmitoyl-CoA (n-C16:0CoA) -> Coenzyme A + H+ + Hexadecanoate (n-C16:0)  (cytosol)
   Genes: WP_068094217.1

81. Fatty-acid-CoA ligase (hexadecenoate transport via vectoral Co-A coupling) (FACOAL161t2pp)
   ATP [cytosol] + Coenzyme A [cytosol] + H+ [periplasm] + Hexadecenoate (n-C16:1) [periplasm] -> AMP [cytosol] + H+ [cytosol] + Hexadecenoyl-CoA (n-C16:1CoA) [cytosol] + Diphosphate [cytosol]
   Genes: WP_068083526.1 or WP_068086811.1 or WP_068088857.1 or WP_068090192.1 or WP_084455673.1

82. Fatty-acid-CoA thioesterase (hexadecenoate) (FACOAE161)
   H2O + Hexadecenoyl-CoA (n-C16:1CoA) -> Coenzyme A + H+ + Hexadecenoate (n-C16:1)  (cytosol)
   Genes: WP_068094217.1

83. Fatty-acid-CoA ligase (octadecanoate transport via vectoral Co-A coupling) (FACOAL180t2pp)
   ATP [cytosol] + Coenzyme A [cytosol] + H+ [periplasm] + Octadecanoate (n-C18:0) [periplasm] -> AMP [cytosol] + H+ [cytosol] + Diphosphate [cytosol] + Stearoyl-CoA (n-C18:0CoA) [cytosol]
   Genes: WP_068083526.1 or WP_068086811.1 or WP_068088857.1 or WP_068090192.1 or WP_084455673.1

84. Fatty-acid-CoA ligase (octadecenoate transport via vectoral Co-A coupling) (FACOAL181t2pp)
   ATP [cytosol] + Coenzyme A [cytosol] + H+ [periplasm] + Octadecenoate (n-C18:1) [periplasm] -> AMP [cytosol] + H+ [cytosol] + Octadecenoyl-CoA (n-C18:1CoA) [cytosol] + Diphosphate [cytosol]
   Genes: WP_068083526.1 or WP_068086811.1 or WP_068088857.1 or WP_068090192.1 or WP_084455673.1

85. Fatty-acid-CoA ligase (hexanoate transport via vectoral Co-A coupling) (FACOAL60t2pp)
   ATP [cytosol] + Coenzyme A [cytosol] + H+ [periplasm] + Hexanoate (n-C6:0) [periplasm] -> AMP [cytosol] + H+ [cytosol] + Hexanoyl-CoA (n-C6:0CoA) [cytosol] + Diphosphate [cytosol]
   Genes: WP_068083526.1 or WP_068086811.1 or WP_068088857.1 or WP_068088911.1 or WP_068090192.1 or WP_084455673.1

86. Fatty-acid-CoA ligase (octanoate transport via vectoral Co-A coupling) (FACOAL80t2pp)
   ATP [cytosol] + Coenzyme A [cytosol] + H+ [periplasm] + Octanoate (n-C8:0) [periplasm] -> AMP [cytosol] + H+ [cytosol] + Octanoyl-CoA (n-C8:0CoA) [cytosol] + Diphosphate [cytosol]
   Genes: WP_068083526.1 or WP_068086811.1 or WP_068088857.1 or WP_068088911.1 or WP_068090192.1 or WP_084455673.1

87. Fatty-acid-CoA thioesterase (octanoate) (FACOAE80)
   H2O + Octanoyl-CoA (n-C8:0CoA) -> Coenzyme A + H+ + Octanoate (n-C8:0)  (cytosol)

88. Glucosamine-1-phosphate N-acetyltransferase (G1PACT), EC 2.3.1.157
   Acetyl-CoA + D-Glucosamine 1-phosphate -> N-Acetyl-D-glucosamine 1-phosphate + Coenzyme A + H+  (cytosol)
   Genes: WP_068081431.1 or WP_068082386.1 or WP_068088611.1

89. UDP-N-acetylglucosamine diphosphorylase (UAGDP), EC 2.7.7.23
   N-Acetyl-D-glucosamine 1-phosphate + H+ + UTP -> Diphosphate + UDP-N-acetyl-D-glucosamine  (cytosol)
   Genes: WP_068081431.1 or WP_068082386.1 or WP_068088611.1

90. UDP-N-acetylglucosamine 1-carboxyvinyltransferase (UAGCVT), EC 2.5.1.7
   Phosphoenolpyruvate + UDP-N-acetyl-D-glucosamine -> Phosphate + UDP-N-acetyl-3-O-(1-carboxyvinyl)-D-glucosamine  (cytosol)
   Genes: WP_068089880.1

91. UDP-N-acetylenolpyruvoylglucosamine reductase (UAPGR), EC 1.3.1.98
   H+ + Nicotinamide adenine dinucleotide phosphate - reduced + UDP-N-acetyl-3-O-(1-carboxyvinyl)-D-glucosamine -> Nicotinamide adenine dinucleotide phosphate + UDP-N-acetylmuramate  (cytosol)
   Genes: WP_084455919.1

92. UDP-N-acetylmuramoyl-L-alanine synthetase (UAMAS), EC 6.3.2.8
   L-Alanine + ATP + UDP-N-acetylmuramate -> ADP + H+ + Phosphate + UDP-N-acetylmuramoyl-L-alanine  (cytosol)
   Genes: WP_068092579.1

93. UDP-N-acetylmuramoyl-L-alanyl-D-glutamate synthetase (UAMAGS), EC 6.3.2.9
   ATP + D-Glutamate + UDP-N-acetylmuramoyl-L-alanine -> ADP + H+ + Phosphate + UDP-N-acetylmuramoyl-L-alanyl-D-glutamate  (cytosol)
   Genes: WP_068092578.1

94. UDP-N-acetylmuramoyl-L-alanyl-D-glutamyl-meso-2,6-diaminopimelate synthetase (UAAGDS), EC 6.3.2.13
   Meso-2,6-Diaminoheptanedioate + ATP + UDP-N-acetylmuramoyl-L-alanyl-D-glutamate -> ADP + H+ + Phosphate + UDP-N-acetylmuramoyl-L-alanyl-D-gamma-glutamyl-meso-2,6-diaminopimelate  (cytosol)
   Genes: WP_084455917.1

95. Alpha-D-glucose cytidylyltransferase (G1PCTYT), EC 2.7.7.33
   CTP + D-Glucose 1-phosphate + H+ <-> Diphosphate + CDP-glucose  (cytosol)
   Genes: WP_068087414.1

96. CDP glucose 4 6 dehydratase (CDPGLC46DH), EC 4.2.1.45
   CDP-glucose -> H2O + CDP-4-dehydro-6-deoxy-D-glucose  (cytosol)

97. CDP 4 dehydro 6 deoxyglucose reductase (CDP4D6DGLCRx)
   H+ + Nicotinamide adenine dinucleotide - reduced + CDP-4-dehydro-6-deoxy-D-glucose -> H2O + Nicotinamide adenine dinucleotide + CDP-4-dehydro-3-6-dideoxy-D-glucose  (cytosol)

98. CDP abequose synthase (CDPABEQS)
   H+ + Nicotinamide adenine dinucleotide - reduced + CDP-4-dehydro-3-6-dideoxy-D-glucose -> Nicotinamide adenine dinucleotide + CDP-abequose  (cytosol)

99. Abequosyl transferase (UDCPAT)
   CDP-abequose + Undecaprenyl diphosphate galactose-rhamnose-mannose -> CDP + H+ + Undecaprenyl diphosphate galactose-rhamnose-mannose-abequose  (cytosol)

100. O-antigen Acetyl-Transferase (OACT)
   Acetyl-CoA + Undecaprenyl diphosphate galactose-rhamnose-mannose-abequose -> Coenzyme A + Undecaprenyl diphosphate galactose-rhamnose-mannose-abequose-acetyl  (cytosol)

101. Glucose-1-phosphate thymidylyltransferase (G1PTT), EC 2.7.7.24
   DTTP + D-Glucose 1-phosphate + H+ -> DTDPglucose + Diphosphate  (cytosol)
   Genes: WP_068087414.1 or WP_068092270.1

102. DTDPglucose 4,6-dehydratase (TDPGDH), EC 4.2.1.46
   DTDPglucose -> DTDP-4-dehydro-6-deoxy-D-glucose + H2O  (cytosol)
   Genes: WP_068079622.1 or WP_068091110.1 or WP_068092275.1 or WP_084456054.1

103. DTDP-4-dehydrorhamnose 3,5-epimerase (TDPDRE), EC 5.1.3.13
   DTDP-4-dehydro-6-deoxy-D-glucose -> DTDP-4-dehydro-6-deoxy-L-mannose  (cytosol)
   Genes: WP_068092278.1

104. DTDP-4-dehydrorhamnose reductase (TDPDRR), EC 1.1.1.133
   DTDP-4-dehydro-6-deoxy-L-mannose + H+ + Nicotinamide adenine dinucleotide phosphate - reduced -> DTDP-L-rhamnose + Nicotinamide adenine dinucleotide phosphate  (cytosol)
   Genes: WP_068092272.1

105. Rhamnosyl transferase (UDCPRT)
   DTDP-L-rhamnose + Undecaprenyl diphosphate galactose -> DTDP + H+ + Undecaprenyl diphosphate galactose-rhamnose  (cytosol)

106. Mannosyl transferase (UDCPMT)
   GDP-D-mannose + Undecaprenyl diphosphate galactose-rhamnose -> GDP + H+ + Undecaprenyl diphosphate galactose-rhamnose-mannose  (cytosol)

107. UTP-glucose-1-phosphate uridylyltransferase (irreversible) (GALUi), EC 2.7.7.9
   D-Glucose 1-phosphate + H+ + UTP -> Diphosphate + UDPglucose  (cytosol)
   Genes: WP_068089882.1

108. UDPglucose 6-dehydrogenase (UDPGD), EC 1.1.1.22
   H2O + 2 Nicotinamide adenine dinucleotide + UDPglucose -> 3 H+ + 2 Nicotinamide adenine dinucleotide - reduced + UDP-D-glucuronate  (cytosol)
   Genes: WP_068091745.1

109. Glutamine-fructose-6-phosphate transaminase (GF6PTA), EC 2.6.1.16
   D-Fructose 6-phosphate + L-Glutamine -> D-Glucosamine 6-phosphate + L-Glutamate  (cytosol)
   Genes: WP_068081434.1

110. Phosphoglucosamine mutase (PGAMT), EC 5.4.2.10
   D-Glucosamine 1-phosphate <-> D-Glucosamine 6-phosphate  (cytosol)
   Genes: WP_068080031.1 or WP_068091296.1

111. Glutamate racemase (GLUR), EC 5.1.1.3
   D-Glutamate <-> L-Glutamate  (cytosol)
   Genes: WP_068089401.1

112. Myo-inositol 1-phosphatase (MI1PP), EC 3.1.3.25
   H2O + 1D-myo-Inositol 1-phosphate -> Myo-Inositol + Phosphate  (cytosol)
   Genes: WP_068081573.1 or WP_068082396.1 or WP_068094398.1

113. Undecaprenyl-diphosphatase (UDCPDP)
   H2O + Undecaprenyl diphosphate -> H+ + Phosphate + Undecaprenyl phosphate  (cytosol)
   Genes: WP_068089457.1 or WP_068089978.1

114. Undecaprenol-phosphate galactosephosphotransferase (UDCPGT)
   2 H+ + Undecaprenyl phosphate + UDPgalactose -> UMP + Undecaprenyl diphosphate galactose  (cytosol)

115. Undecaprenyl-diphosphatase (periplasm) (UDCPDPex)
   H2O + Undecaprenyl diphosphate -> H+ + Phosphate + Undecaprenyl phosphate  (extracellular space)
   Genes: WP_068089978.1

116. GDP-mannose phyrophosphatase (GDPMNP), EC 3.6.1.21
   GDP-D-mannose + H2O -> GMP + 2 H+ + D-Mannose 1-phosphate  (cytosol)

117. Mannose-1-phosphate guanylyltransferase (GDP) (MAN1PT2), EC 2.7.7.22
   GDP + H+ + D-Mannose 1-phosphate -> GDP-D-mannose + Phosphate  (cytosol)
   Genes: WP_068084180.1 or WP_068092761.1

Genes: WP_068080631.1, WP_068083982.1, WP_068088862.1, WP_068089888.1, WP_068093541.1, WP_068094233.1, WP_068080147.1, WP_068091021.1, WP_068082483.1, WP_068091009.1, WP_068091019.1, WP_068092585.1, WP_068086767.1, WP_068089873.1, WP_068094217.1, WP_068083526.1, WP_068086811.1, WP_068088857.1, WP_068088911.1, WP_068090192.1, WP_084455673.1, WP_068081431.1, WP_068082386.1, WP_068088611.1, WP_068087414.1, WP_068092270.1, WP_068089882.1, WP_068081434.1, WP_068089401.1, WP_068084180.1, WP_068092761.1, WP_068081573.1, WP_068082396.1, WP_068094398.1, WP_068092576.1, WP_068080031.1, WP_068091296.1, WP_068092278.1, WP_068092272.1, WP_068079622.1, WP_068091110.1, WP_068092275.1, WP_084456054.1, WP_084455917.1, WP_068089880.1, WP_068092622.1, WP_068092578.1, WP_068092579.1, WP_084455919.1, WP_068089457.1, WP_068089978.1, WP_068091745.1, WP_068092619.1